Sme2.5_06272.1_g00002.1 targets (part 1 of 3)
Solanum melongena, PlantRegMap

Method: promoter scan with the factor's binding motif, no further support

Genes with the motif in their promoter (2581):
Sme2.5_14820.1_g00001.1, Sme2.5_15657.1_g00001.1, Sme2.5_03607.1_g00004.1, Sme2.5_24767.1_g00001.1, Sme2.5_01573.1_g00002.1, Sme2.5_00238.1_g00002.1, Sme2.5_00251.1_g00005.1, Sme2.5_03479.1_g00006.1, Sme2.5_07057.1_g00002.1, Sme2.5_07675.1_g00002.1, Sme2.5_00789.1_g00005.1, Sme2.5_01398.1_g00014.1, Sme2.5_18940.1_g00002.1, Sme2.5_05020.1_g00004.1, Sme2.5_07628.1_g00001.1, Sme2.5_12456.1_g00001.1, Sme2.5_15986.1_g00002.1, Sme2.5_19345.1_g00001.1, Sme2.5_02907.1_g00001.1, Sme2.5_09250.1_g00002.1, Sme2.5_09973.1_g00003.1, Sme2.5_00132.1_g00017.1, Sme2.5_05347.1_g00002.1, Sme2.5_02715.1_g00004.1, Sme2.5_05937.1_g00002.1,
Sme2.5_00095.1_g00003.1, Sme2.5_10880.1_g00001.1, Sme2.5_09177.1_g00001.1, Sme2.5_04426.1_g00005.1, Sme2.5_15895.1_g00001.1, Sme2.5_22004.1_g00001.1, Sme2.5_20920.1_g00001.1, Sme2.5_00378.1_g00014.1, Sme2.5_01490.1_g00010.1, Sme2.5_00361.1_g00004.1, Sme2.5_08932.1_g00003.1, Sme2.5_09894.1_g00002.1, Sme2.5_08194.1_g00001.1, Sme2.5_03719.1_g00008.1, Sme2.5_08706.1_g00003.1, Sme2.5_01366.1_g00009.1, Sme2.5_03842.1_g00004.1, Sme2.5_02092.1_g00004.1, Sme2.5_00439.1_g00007.1, Sme2.5_09075.1_g00002.1, Sme2.5_21823.1_g00001.1, Sme2.5_13252.1_g00002.1, Sme2.5_03384.1_g00004.1, Sme2.5_02488.1_g00002.1, Sme2.5_18895.1_g00002.1,
Sme2.5_00264.1_g00011.1, Sme2.5_02393.1_g00007.1, Sme2.5_00952.1_g00016.1, Sme2.5_01677.1_g00006.1, Sme2.5_03157.1_g00003.1, Sme2.5_12291.1_g00003.1, Sme2.5_00112.1_g00010.1, Sme2.5_00787.1_g00006.1, Sme2.5_00220.1_g00007.1, Sme2.5_04186.1_g00002.1, Sme2.5_10081.1_g00004.1, Sme2.5_04567.1_g00004.1, Sme2.5_03141.1_g00012.1, Sme2.5_07015.1_g00001.1, Sme2.5_03049.1_g00006.1, Sme2.5_03934.1_g00002.1, Sme2.5_12829.1_g00001.1, Sme2.5_00808.1_g00008.1, Sme2.5_03613.1_g00003.1, Sme2.5_15024.1_g00003.1, Sme2.5_01648.1_g00003.1, Sme2.5_02210.1_g00002.1, Sme2.5_18889.1_g00002.1, Sme2.5_00937.1_g00011.1, Sme2.5_01142.1_g00013.1,
Sme2.5_05282.1_g00001.1, Sme2.5_04985.1_g00004.1, Sme2.5_11512.1_g00002.1, Sme2.5_00102.1_g00020.1, Sme2.5_18397.1_g00002.1, Sme2.5_00964.1_g00001.1, Sme2.5_12995.1_g00002.1, Sme2.5_00471.1_g00007.1, Sme2.5_28814.1_g00001.1, Sme2.5_00753.1_g00015.1, Sme2.5_00993.1_g00010.1, Sme2.5_09236.1_g00001.1, Sme2.5_26655.1_g00001.1, Sme2.5_07132.1_g00002.1, Sme2.5_01745.1_g00003.1, Sme2.5_27875.1_g00001.1, Sme2.5_02897.1_g00003.1, Sme2.5_01187.1_g00009.1, Sme2.5_00505.1_g00006.1, Sme2.5_19670.1_g00001.1, Sme2.5_18870.1_g00001.1, Sme2.5_00326.1_g00003.1, Sme2.5_08364.1_g00003.1, Sme2.5_06128.1_g00003.1, Sme2.5_00735.1_g00022.1,
Sme2.5_10072.1_g00003.1, Sme2.5_02249.1_g00008.1, Sme2.5_16150.1_g00004.1, Sme2.5_06452.1_g00002.1, Sme2.5_00402.1_g00017.1, Sme2.5_06893.1_g00003.1, Sme2.5_21470.1_g00001.1, Sme2.5_01705.1_g00004.1, Sme2.5_11209.1_g00002.1, Sme2.5_24343.1_g00001.1, Sme2.5_04542.1_g00002.1, Sme2.5_05960.1_g00006.1, Sme2.5_03220.1_g00001.1, Sme2.5_00238.1_g00017.1, Sme2.5_00446.1_g00007.1, Sme2.5_03824.1_g00004.1, Sme2.5_03880.1_g00004.1, Sme2.5_00155.1_g00004.1, Sme2.5_18617.1_g00001.1, Sme2.5_15810.1_g00003.1, Sme2.5_14646.1_g00001.1, Sme2.5_04591.1_g00002.1, Sme2.5_11155.1_g00003.1, Sme2.5_00126.1_g00001.1, Sme2.5_01545.1_g00011.1,
Sme2.5_03479.1_g00003.1, Sme2.5_11149.1_g00001.1, Sme2.5_18713.1_g00001.1, Sme2.5_03844.1_g00007.1, Sme2.5_06459.1_g00005.1, Sme2.5_20636.1_g00001.1, Sme2.5_05505.1_g00004.1, Sme2.5_13773.1_g00002.1, Sme2.5_02085.1_g00010.1, Sme2.5_07594.1_g00001.1, Sme2.5_00600.1_g00013.1, Sme2.5_03394.1_g00004.1, Sme2.5_03556.1_g00003.1, Sme2.5_06814.1_g00003.1, Sme2.5_18007.1_g00001.1, Sme2.5_00965.1_g00004.1, Sme2.5_06528.1_g00001.1, Sme2.5_00231.1_g00005.1, Sme2.5_01598.1_g00013.1, Sme2.5_14944.1_g00001.1, Sme2.5_00121.1_g00006.1, Sme2.5_10971.1_g00001.1, Sme2.5_04084.1_g00005.1, Sme2.5_01120.1_g00015.1, Sme2.5_00626.1_g00009.1,
Sme2.5_13987.1_g00002.1, Sme2.5_00871.1_g00004.1, Sme2.5_01730.1_g00010.1, Sme2.5_02084.1_g00002.1, Sme2.5_05273.1_g00005.1, Sme2.5_13913.1_g00002.1, Sme2.5_02213.1_g00011.1, Sme2.5_00168.1_g00011.1, Sme2.5_02681.1_g00002.1, Sme2.5_00792.1_g00001.1, Sme2.5_06756.1_g00007.1, Sme2.5_15063.1_g00001.1, Sme2.5_00670.1_g00009.1, Sme2.5_24583.1_g00001.1, Sme2.5_01274.1_g00002.1, Sme2.5_13373.1_g00002.1, Sme2.5_11116.1_g00001.1, Sme2.5_01084.1_g00010.1, Sme2.5_05495.1_g00001.1, Sme2.5_29928.1_g00001.1, Sme2.5_02501.1_g00004.1, Sme2.5_16838.1_g00001.1, Sme2.5_23991.1_g00001.1, Sme2.5_06277.1_g00002.1, Sme2.5_01505.1_g00005.1,
Sme2.5_04781.1_g00003.1, Sme2.5_00041.1_g00011.1, Sme2.5_03328.1_g00005.1, Sme2.5_01415.1_g00003.1, Sme2.5_05161.1_g00001.1, Sme2.5_05347.1_g00003.1, Sme2.5_03993.1_g00001.1, Sme2.5_18342.1_g00001.1, Sme2.5_05082.1_g00003.1, Sme2.5_15479.1_g00001.1, Sme2.5_00180.1_g00011.1, Sme2.5_28940.1_g00001.1, Sme2.5_04940.1_g00002.1, Sme2.5_05552.1_g00002.1, Sme2.5_05137.1_g00001.1, Sme2.5_00881.1_g00011.1, Sme2.5_15217.1_g00001.1, Sme2.5_01901.1_g00002.1, Sme2.5_06274.1_g00004.1, Sme2.5_14578.1_g00001.1, Sme2.5_02451.1_g00003.1, Sme2.5_00739.1_g00005.1, Sme2.5_03157.1_g00010.1, Sme2.5_14804.1_g00001.1, Sme2.5_03624.1_g00004.1,
Sme2.5_22971.1_g00001.1, Sme2.5_00519.1_g00001.1, Sme2.5_07981.1_g00001.1, Sme2.5_05668.1_g00001.1, Sme2.5_19244.1_g00001.1, Sme2.5_00730.1_g00015.1, Sme2.5_14055.1_g00002.1, Sme2.5_07009.1_g00002.1, Sme2.5_00889.1_g00006.1, Sme2.5_00137.1_g00010.1, Sme2.5_03770.1_g00004.1, Sme2.5_04515.1_g00002.1, Sme2.5_03754.1_g00003.1, Sme2.5_13470.1_g00001.1, Sme2.5_03430.1_g00002.1, Sme2.5_16430.1_g00001.1, Sme2.5_03244.1_g00005.1, Sme2.5_07210.1_g00007.1, Sme2.5_06739.1_g00005.1, Sme2.5_12378.1_g00001.1, Sme2.5_07332.1_g00003.1, Sme2.5_04688.1_g00003.1, Sme2.5_01130.1_g00008.1, Sme2.5_05909.1_g00002.1, Sme2.5_12210.1_g00001.1,
Sme2.5_19099.1_g00001.1, Sme2.5_27641.1_g00001.1, Sme2.5_12385.1_g00003.1, Sme2.5_00401.1_g00019.1, Sme2.5_00981.1_g00010.1, Sme2.5_02895.1_g00001.1, Sme2.5_28772.1_g00001.1, Sme2.5_10000.1_g00003.1, Sme2.5_14436.1_g00004.1, Sme2.5_01526.1_g00003.1, Sme2.5_03759.1_g00006.1, Sme2.5_07674.1_g00001.1, Sme2.5_01681.1_g00009.1, Sme2.5_08922.1_g00002.1, Sme2.5_01069.1_g00012.1, Sme2.5_04251.1_g00002.1, Sme2.5_03443.1_g00009.1, Sme2.5_01366.1_g00001.1, Sme2.5_04567.1_g00005.1, Sme2.5_10193.1_g00002.1, Sme2.5_03121.1_g00005.1, Sme2.5_00845.1_g00003.1, Sme2.5_02521.1_g00010.1, Sme2.5_07486.1_g00003.1, Sme2.5_00884.1_g00013.1,
Sme2.5_05044.1_g00005.1, Sme2.5_00096.1_g00006.1, Sme2.5_09940.1_g00001.1, Sme2.5_01616.1_g00003.1, Sme2.5_02162.1_g00008.1, Sme2.5_07565.1_g00003.1, Sme2.5_02876.1_g00004.1, Sme2.5_30280.1_g00001.1, Sme2.5_14826.1_g00001.1, Sme2.5_03335.1_g00001.1, Sme2.5_13948.1_g00003.1, Sme2.5_28014.1_g00001.1, Sme2.5_04921.1_g00002.1, Sme2.5_19244.1_g00002.1, Sme2.5_01540.1_g00004.1, Sme2.5_03435.1_g00002.1, Sme2.5_03898.1_g00004.1, Sme2.5_00143.1_g00013.1, Sme2.5_00085.1_g00002.1, Sme2.5_02034.1_g00005.1, Sme2.5_01597.1_g00003.1, Sme2.5_04586.1_g00002.1, Sme2.5_00646.1_g00001.1, Sme2.5_19768.1_g00001.1, Sme2.5_00095.1_g00001.1,
Sme2.5_02931.1_g00006.1, Sme2.5_04802.1_g00002.1, Sme2.5_06755.1_g00003.1, Sme2.5_05769.1_g00004.1, Sme2.5_10112.1_g00001.1, Sme2.5_01625.1_g00002.1, Sme2.5_03651.1_g00004.1, Sme2.5_08129.1_g00003.1, Sme2.5_00754.1_g00016.1, Sme2.5_00931.1_g00002.1, Sme2.5_07113.1_g00001.1, Sme2.5_15255.1_g00001.1, Sme2.5_10848.1_g00002.1, Sme2.5_03898.1_g00003.1, Sme2.5_09603.1_g00001.1, Sme2.5_05857.1_g00004.1, Sme2.5_18940.1_g00003.1, Sme2.5_00053.1_g00030.1, Sme2.5_05143.1_g00005.1, Sme2.5_04616.1_g00002.1, Sme2.5_16150.1_g00006.1, Sme2.5_07478.1_g00003.1, Sme2.5_11379.1_g00006.1, Sme2.5_01687.1_g00004.1, Sme2.5_00492.1_g00007.1,
Sme2.5_02319.1_g00009.1, Sme2.5_05833.1_g00005.1, Sme2.5_08909.1_g00004.1, Sme2.5_10300.1_g00002.1, Sme2.5_05733.1_g00005.1, Sme2.5_02323.1_g00001.1, Sme2.5_30927.1_g00001.1, Sme2.5_29109.1_g00001.1, Sme2.5_04850.1_g00002.1, Sme2.5_15261.1_g00001.1, Sme2.5_05477.1_g00001.1, Sme2.5_06559.1_g00001.1, Sme2.5_17749.1_g00001.1, Sme2.5_02790.1_g00007.1, Sme2.5_22153.1_g00001.1, Sme2.5_13616.1_g00003.1, Sme2.5_01894.1_g00012.1, Sme2.5_03788.1_g00004.1, Sme2.5_05410.1_g00001.1, Sme2.5_00922.1_g00002.1, Sme2.5_00103.1_g00002.1, Sme2.5_31743.1_g00001.1, Sme2.5_01033.1_g00011.1, Sme2.5_00434.1_g00002.1, Sme2.5_04177.1_g00006.1,
Sme2.5_07715.1_g00001.1, Sme2.5_13035.1_g00002.1, Sme2.5_00578.1_g00019.1, Sme2.5_21044.1_g00001.1, Sme2.5_18984.1_g00001.1, Sme2.5_26635.1_g00001.1, Sme2.5_00534.1_g00011.1, Sme2.5_01683.1_g00001.1, Sme2.5_00111.1_g00001.1, Sme2.5_19537.1_g00001.1, Sme2.5_07009.1_g00005.1, Sme2.5_02595.1_g00007.1, Sme2.5_11013.1_g00002.1, Sme2.5_07864.1_g00001.1, Sme2.5_01365.1_g00015.1, Sme2.5_05972.1_g00002.1, Sme2.5_02187.1_g00011.1, Sme2.5_11094.1_g00001.1, Sme2.5_00002.1_g00046.1, Sme2.5_03014.1_g00012.1, Sme2.5_09333.1_g00002.1, Sme2.5_04707.1_g00006.1, Sme2.5_00411.1_g00004.1, Sme2.5_00834.1_g00002.1, Sme2.5_04293.1_g00005.1,
Sme2.5_00608.1_g00015.1, Sme2.5_11078.1_g00001.1, Sme2.5_05305.1_g00006.1, Sme2.5_00890.1_g00002.1, Sme2.5_03092.1_g00001.1, Sme2.5_01502.1_g00004.1, Sme2.5_08830.1_g00004.1, Sme2.5_00161.1_g00020.1, Sme2.5_10784.1_g00001.1, Sme2.5_02726.1_g00006.1, Sme2.5_08319.1_g00002.1, Sme2.5_03984.1_g00005.1, Sme2.5_00776.1_g00007.1, Sme2.5_03450.1_g00007.1, Sme2.5_10249.1_g00001.1, Sme2.5_14836.1_g00002.1, Sme2.5_06837.1_g00002.1, Sme2.5_00120.1_g00015.1, Sme2.5_04239.1_g00001.1, Sme2.5_00727.1_g00002.1, Sme2.5_03994.1_g00004.1, Sme2.5_02547.1_g00002.1, Sme2.5_02362.1_g00003.1, Sme2.5_24924.1_g00001.1, Sme2.5_00394.1_g00015.1,
Sme2.5_11897.1_g00002.1, Sme2.5_07057.1_g00005.1, Sme2.5_09133.1_g00002.1, Sme2.5_02452.1_g00001.1, Sme2.5_01089.1_g00007.1, Sme2.5_05741.1_g00003.1, Sme2.5_15592.1_g00001.1, Sme2.5_04884.1_g00001.1, Sme2.5_01917.1_g00011.1, Sme2.5_00244.1_g00016.1, Sme2.5_03847.1_g00001.1, Sme2.5_05337.1_g00004.1, Sme2.5_11729.1_g00001.1, Sme2.5_12311.1_g00003.1, Sme2.5_00730.1_g00004.1, Sme2.5_00011.1_g00006.1, Sme2.5_00109.1_g00005.1, Sme2.5_17980.1_g00001.1, Sme2.5_00730.1_g00005.1, Sme2.5_13402.1_g00001.1, Sme2.5_02558.1_g00002.1, Sme2.5_11153.1_g00002.1, Sme2.5_01022.1_g00001.1, Sme2.5_30735.1_g00001.1, Sme2.5_14063.1_g00002.1,
Sme2.5_17071.1_g00001.1, Sme2.5_12512.1_g00004.1, Sme2.5_03230.1_g00003.1, Sme2.5_22734.1_g00001.1, Sme2.5_12770.1_g00002.1, Sme2.5_01868.1_g00003.1, Sme2.5_06992.1_g00003.1, Sme2.5_03262.1_g00007.1, Sme2.5_08551.1_g00002.1, Sme2.5_02754.1_g00010.1, Sme2.5_18869.1_g00001.1, Sme2.5_00554.1_g00012.1, Sme2.5_02124.1_g00002.1, Sme2.5_04700.1_g00001.1, Sme2.5_18762.1_g00002.1, Sme2.5_04814.1_g00002.1, Sme2.5_02975.1_g00002.1, Sme2.5_01679.1_g00001.1, Sme2.5_17387.1_g00001.1, Sme2.5_04776.1_g00005.1, Sme2.5_02563.1_g00005.1, Sme2.5_11116.1_g00003.1, Sme2.5_06693.1_g00003.1, Sme2.5_04375.1_g00009.1, Sme2.5_08283.1_g00003.1,
Sme2.5_03540.1_g00001.1, Sme2.5_12464.1_g00001.1, Sme2.5_03893.1_g00004.1, Sme2.5_05730.1_g00004.1, Sme2.5_01341.1_g00003.1, Sme2.5_05360.1_g00004.1, Sme2.5_13987.1_g00004.1, Sme2.5_00939.1_g00002.1, Sme2.5_10903.1_g00002.1, Sme2.5_05094.1_g00005.1, Sme2.5_00538.1_g00010.1, Sme2.5_04617.1_g00001.1, Sme2.5_28295.1_g00001.1, Sme2.5_01097.1_g00016.1, Sme2.5_08425.1_g00003.1, Sme2.5_14318.1_g00002.1, Sme2.5_01141.1_g00007.1, Sme2.5_05825.1_g00006.1, Sme2.5_01524.1_g00008.1, Sme2.5_01027.1_g00002.1, Sme2.5_05205.1_g00006.1, Sme2.5_01925.1_g00003.1, Sme2.5_10431.1_g00001.1, Sme2.5_03111.1_g00001.1, Sme2.5_08775.1_g00001.1,
Sme2.5_01892.1_g00006.1, Sme2.5_16699.1_g00001.1, Sme2.5_01426.1_g00006.1, Sme2.5_05462.1_g00004.1, Sme2.5_04630.1_g00004.1, Sme2.5_00146.1_g00021.1, Sme2.5_00944.1_g00016.1, Sme2.5_01307.1_g00003.1, Sme2.5_01131.1_g00002.1, Sme2.5_06102.1_g00002.1, Sme2.5_12029.1_g00003.1, Sme2.5_01203.1_g00002.1, Sme2.5_24005.1_g00001.1, Sme2.5_00720.1_g00011.1, Sme2.5_08913.1_g00001.1, Sme2.5_05273.1_g00006.1, Sme2.5_09598.1_g00001.1, Sme2.5_29528.1_g00001.1, Sme2.5_06405.1_g00005.1, Sme2.5_18790.1_g00001.1, Sme2.5_00952.1_g00004.1, Sme2.5_19187.1_g00001.1, Sme2.5_04857.1_g00002.1, Sme2.5_00657.1_g00007.1, Sme2.5_10017.1_g00001.1,
Sme2.5_01724.1_g00006.1, Sme2.5_00235.1_g00004.1, Sme2.5_08062.1_g00002.1, Sme2.5_08202.1_g00001.1, Sme2.5_00040.1_g00016.1, Sme2.5_00210.1_g00002.1, Sme2.5_09296.1_g00001.1, Sme2.5_10096.1_g00003.1, Sme2.5_07603.1_g00003.1, Sme2.5_16065.1_g00002.1, Sme2.5_10151.1_g00003.1, Sme2.5_00780.1_g00006.1, Sme2.5_17853.1_g00001.1, Sme2.5_10514.1_g00002.1, Sme2.5_10165.1_g00002.1, Sme2.5_00164.1_g00018.1, Sme2.5_14565.1_g00001.1, Sme2.5_00662.1_g00008.1, Sme2.5_03162.1_g00007.1, Sme2.5_01229.1_g00012.1, Sme2.5_24149.1_g00001.1, Sme2.5_04122.1_g00003.1, Sme2.5_04515.1_g00001.1, Sme2.5_01503.1_g00004.1, Sme2.5_05870.1_g00001.1,
Sme2.5_00242.1_g00006.1, Sme2.5_07780.1_g00002.1, Sme2.5_02769.1_g00007.1, Sme2.5_12979.1_g00001.1, Sme2.5_11021.1_g00002.1, Sme2.5_16790.1_g00003.1, Sme2.5_00811.1_g00010.1, Sme2.5_07055.1_g00004.1, Sme2.5_01496.1_g00004.1, Sme2.5_07231.1_g00001.1, Sme2.5_10576.1_g00002.1, Sme2.5_00209.1_g00019.1, Sme2.5_09013.1_g00003.1, Sme2.5_02279.1_g00001.1, Sme2.5_02218.1_g00001.1, Sme2.5_00260.1_g00006.1, Sme2.5_00167.1_g00002.1, Sme2.5_07790.1_g00006.1, Sme2.5_15346.1_g00001.1, Sme2.5_00226.1_g00040.1, Sme2.5_03159.1_g00005.1, Sme2.5_15598.1_g00002.1, Sme2.5_09079.1_g00002.1, Sme2.5_05012.1_g00007.1, Sme2.5_02978.1_g00005.1,
Sme2.5_18251.1_g00005.1, Sme2.5_01252.1_g00005.1, Sme2.5_07326.1_g00003.1, Sme2.5_05381.1_g00004.1, Sme2.5_24868.1_g00001.1, Sme2.5_00190.1_g00006.1, Sme2.5_07335.1_g00001.1, Sme2.5_02302.1_g00002.1, Sme2.5_00190.1_g00007.1, Sme2.5_17973.1_g00001.1, Sme2.5_00171.1_g00009.1, Sme2.5_13959.1_g00001.1, Sme2.5_12826.1_g00002.1, Sme2.5_28064.1_g00001.1, Sme2.5_01143.1_g00008.1, Sme2.5_01229.1_g00007.1, Sme2.5_08761.1_g00001.1, Sme2.5_00608.1_g00010.1, Sme2.5_03702.1_g00007.1, Sme2.5_08079.1_g00001.1, Sme2.5_04868.1_g00004.1, Sme2.5_00469.1_g00002.1, Sme2.5_11604.1_g00001.1, Sme2.5_05986.1_g00005.1, Sme2.5_03035.1_g00002.1,
Sme2.5_00364.1_g00005.1, Sme2.5_03777.1_g00003.1, Sme2.5_07309.1_g00002.1, Sme2.5_01228.1_g00013.1, Sme2.5_14197.1_g00005.1, Sme2.5_10391.1_g00005.1, Sme2.5_00060.1_g00010.1, Sme2.5_02697.1_g00003.1, Sme2.5_10763.1_g00001.1, Sme2.5_11878.1_g00003.1, Sme2.5_00872.1_g00007.1, Sme2.5_00003.1_g00041.1, Sme2.5_01808.1_g00004.1, Sme2.5_10923.1_g00002.1, Sme2.5_02853.1_g00001.1, Sme2.5_08782.1_g00002.1, Sme2.5_04100.1_g00010.1, Sme2.5_11967.1_g00001.1, Sme2.5_04244.1_g00005.1, Sme2.5_12949.1_g00002.1, Sme2.5_17862.1_g00002.1, Sme2.5_02958.1_g00009.1, Sme2.5_13987.1_g00003.1, Sme2.5_08922.1_g00001.1, Sme2.5_00963.1_g00007.1,
Sme2.5_01425.1_g00012.1, Sme2.5_02779.1_g00001.1, Sme2.5_03382.1_g00004.1, Sme2.5_00249.1_g00019.1, Sme2.5_14004.1_g00001.1, Sme2.5_06729.1_g00003.1, Sme2.5_03171.1_g00010.1, Sme2.5_03493.1_g00005.1, Sme2.5_00315.1_g00017.1, Sme2.5_08967.1_g00003.1, Sme2.5_10521.1_g00001.1, Sme2.5_00196.1_g00003.1, Sme2.5_07130.1_g00004.1, Sme2.5_12355.1_g00001.1, Sme2.5_17094.1_g00001.1, Sme2.5_16463.1_g00001.1, Sme2.5_00478.1_g00002.1, Sme2.5_00687.1_g00021.1, Sme2.5_22914.1_g00001.1, Sme2.5_10927.1_g00004.1, Sme2.5_12924.1_g00003.1, Sme2.5_01336.1_g00007.1, Sme2.5_04666.1_g00004.1, Sme2.5_08710.1_g00002.1, Sme2.5_07028.1_g00002.1,
Sme2.5_00277.1_g00008.1, Sme2.5_00002.1_g00051.1, Sme2.5_08135.1_g00003.1, Sme2.5_14804.1_g00004.1, Sme2.5_02980.1_g00008.1, Sme2.5_09948.1_g00002.1, Sme2.5_02378.1_g00002.1, Sme2.5_02172.1_g00005.1, Sme2.5_11250.1_g00001.1, Sme2.5_09367.1_g00002.1, Sme2.5_04312.1_g00007.1, Sme2.5_01730.1_g00017.1, Sme2.5_04324.1_g00004.1, Sme2.5_12537.1_g00002.1, Sme2.5_17326.1_g00001.1, Sme2.5_04635.1_g00003.1, Sme2.5_01257.1_g00007.1, Sme2.5_02920.1_g00003.1, Sme2.5_06818.1_g00002.1, Sme2.5_02392.1_g00005.1, Sme2.5_02948.1_g00002.1, Sme2.5_06367.1_g00002.1, Sme2.5_17802.1_g00001.1, Sme2.5_01894.1_g00011.1, Sme2.5_04713.1_g00004.1,
Sme2.5_02396.1_g00002.1, Sme2.5_07746.1_g00001.1, Sme2.5_00886.1_g00004.1, Sme2.5_05081.1_g00003.1, Sme2.5_13093.1_g00003.1, Sme2.5_00443.1_g00009.1, Sme2.5_13357.1_g00001.1, Sme2.5_05386.1_g00002.1, Sme2.5_03384.1_g00005.1, Sme2.5_06346.1_g00003.1, Sme2.5_04545.1_g00009.1, Sme2.5_06814.1_g00001.1, Sme2.5_20281.1_g00001.1, Sme2.5_00427.1_g00005.1, Sme2.5_11563.1_g00002.1, Sme2.5_16390.1_g00002.1, Sme2.5_09525.1_g00003.1, Sme2.5_02161.1_g00005.1, Sme2.5_00899.1_g00007.1, Sme2.5_00652.1_g00004.1, Sme2.5_08870.1_g00002.1, Sme2.5_19389.1_g00001.1, Sme2.5_04266.1_g00005.1, Sme2.5_32778.1_g00001.1, Sme2.5_02810.1_g00005.1,
Sme2.5_11342.1_g00001.1, Sme2.5_15183.1_g00001.1, Sme2.5_00200.1_g00013.1, Sme2.5_05575.1_g00005.1, Sme2.5_02614.1_g00003.1, Sme2.5_30414.1_g00001.1, Sme2.5_02867.1_g00004.1, Sme2.5_00157.1_g00001.1, Sme2.5_00174.1_g00005.1, Sme2.5_13987.1_g00008.1, Sme2.5_11708.1_g00002.1, Sme2.5_02280.1_g00003.1, Sme2.5_02965.1_g00007.1, Sme2.5_21670.1_g00002.1, Sme2.5_11708.1_g00004.1, Sme2.5_01698.1_g00012.1, Sme2.5_03485.1_g00002.1, Sme2.5_05005.1_g00004.1, Sme2.5_01812.1_g00003.1, Sme2.5_13554.1_g00003.1, Sme2.5_03640.1_g00008.1, Sme2.5_16150.1_g00005.1, Sme2.5_27990.1_g00001.1, Sme2.5_01534.1_g00010.1, Sme2.5_02046.1_g00003.1,
Sme2.5_18219.1_g00002.1, Sme2.5_23226.1_g00001.1, Sme2.5_00624.1_g00006.1, Sme2.5_10991.1_g00001.1, Sme2.5_08667.1_g00004.1, Sme2.5_00112.1_g00013.1, Sme2.5_09741.1_g00002.1, Sme2.5_08134.1_g00003.1, Sme2.5_02363.1_g00008.1, Sme2.5_01480.1_g00015.1, Sme2.5_33849.1_g00001.1, Sme2.5_01933.1_g00007.1, Sme2.5_00047.1_g00015.1, Sme2.5_13340.1_g00003.1, Sme2.5_09181.1_g00003.1, Sme2.5_00890.1_g00003.1, Sme2.5_09746.1_g00003.1, Sme2.5_05020.1_g00008.1, Sme2.5_07277.1_g00004.1, Sme2.5_11639.1_g00001.1, Sme2.5_09462.1_g00005.1, Sme2.5_00439.1_g00015.1, Sme2.5_06881.1_g00002.1, Sme2.5_01166.1_g00006.1, Sme2.5_12520.1_g00003.1,
Sme2.5_08272.1_g00001.1, Sme2.5_00215.1_g00001.1, Sme2.5_02189.1_g00009.1, Sme2.5_20911.1_g00001.1, Sme2.5_05926.1_g00004.1, Sme2.5_18124.1_g00003.1, Sme2.5_05721.1_g00002.1, Sme2.5_18469.1_g00001.1, Sme2.5_02712.1_g00006.1, Sme2.5_17848.1_g00001.1, Sme2.5_00109.1_g00004.1, Sme2.5_15318.1_g00002.1, Sme2.5_08447.1_g00001.1, Sme2.5_00534.1_g00003.1, Sme2.5_04667.1_g00002.1, Sme2.5_00440.1_g00014.1, Sme2.5_00208.1_g00014.1, Sme2.5_02040.1_g00011.1, Sme2.5_16462.1_g00001.1, Sme2.5_06470.1_g00001.1, Sme2.5_02726.1_g00007.1, Sme2.5_00079.1_g00006.1, Sme2.5_00447.1_g00009.1, Sme2.5_19173.1_g00001.1, Sme2.5_00166.1_g00030.1,
Sme2.5_05685.1_g00008.1, Sme2.5_07372.1_g00001.1, Sme2.5_03112.1_g00004.1, Sme2.5_07163.1_g00001.1, Sme2.5_15318.1_g00001.1, Sme2.5_10911.1_g00001.1, Sme2.5_04819.1_g00002.1, Sme2.5_04431.1_g00003.1, Sme2.5_01625.1_g00016.1, Sme2.5_03049.1_g00005.1, Sme2.5_08253.1_g00002.1, Sme2.5_00631.1_g00015.1, Sme2.5_00784.1_g00006.1, Sme2.5_07067.1_g00004.1, Sme2.5_12140.1_g00001.1, Sme2.5_08955.1_g00001.1, Sme2.5_18462.1_g00001.1, Sme2.5_01366.1_g00003.1, Sme2.5_00693.1_g00015.1, Sme2.5_07009.1_g00003.1, Sme2.5_03869.1_g00006.1, Sme2.5_02649.1_g00005.1, Sme2.5_00951.1_g00012.1, Sme2.5_08270.1_g00001.1, Sme2.5_04564.1_g00003.1,
Sme2.5_03279.1_g00001.1, Sme2.5_11803.1_g00001.1, Sme2.5_08997.1_g00002.1, Sme2.5_04615.1_g00005.1, Sme2.5_10044.1_g00002.1, Sme2.5_05049.1_g00002.1, Sme2.5_00002.1_g00005.1, Sme2.5_02887.1_g00004.1, Sme2.5_01113.1_g00012.1, Sme2.5_06972.1_g00004.1, Sme2.5_06392.1_g00001.1, Sme2.5_00282.1_g00007.1, Sme2.5_00081.1_g00012.1, Sme2.5_07114.1_g00001.1, Sme2.5_12307.1_g00001.1, Sme2.5_23626.1_g00001.1, Sme2.5_03991.1_g00002.1, Sme2.5_00058.1_g00010.1, Sme2.5_14804.1_g00003.1, Sme2.5_01691.1_g00001.1, Sme2.5_19077.1_g00001.1, Sme2.5_00893.1_g00006.1, Sme2.5_02539.1_g00006.1, Sme2.5_03223.1_g00008.1, Sme2.5_05870.1_g00002.1,
Sme2.5_06117.1_g00002.1, Sme2.5_30361.1_g00001.1, Sme2.5_01733.1_g00007.1, Sme2.5_02079.1_g00002.1, Sme2.5_25036.1_g00001.1, Sme2.5_04418.1_g00002.1, Sme2.5_22267.1_g00001.1, Sme2.5_07976.1_g00003.1, Sme2.5_07427.1_g00004.1, Sme2.5_05300.1_g00002.1, Sme2.5_00103.1_g00021.1, Sme2.5_07512.1_g00005.1, Sme2.5_05666.1_g00002.1, Sme2.5_01033.1_g00010.1, Sme2.5_17281.1_g00001.1, Sme2.5_12626.1_g00001.1, Sme2.5_03838.1_g00004.1, Sme2.5_15300.1_g00001.1, Sme2.5_12267.1_g00006.1, Sme2.5_01496.1_g00007.1, Sme2.5_08529.1_g00001.1, Sme2.5_18358.1_g00001.1, Sme2.5_00468.1_g00001.1, Sme2.5_01007.1_g00004.1, Sme2.5_20980.1_g00001.1,
Sme2.5_03991.1_g00005.1, Sme2.5_01623.1_g00007.1, Sme2.5_01022.1_g00002.1, Sme2.5_20888.1_g00002.1, Sme2.5_02761.1_g00006.1, Sme2.5_00863.1_g00010.1, Sme2.5_09762.1_g00001.1, Sme2.5_02536.1_g00006.1, Sme2.5_04623.1_g00006.1, Sme2.5_10258.1_g00002.1, Sme2.5_02897.1_g00002.1, Sme2.5_02012.1_g00007.1, Sme2.5_00495.1_g00013.1, Sme2.5_01070.1_g00001.1, Sme2.5_23031.1_g00001.1, Sme2.5_20662.1_g00001.1, Sme2.5_17592.1_g00001.1, Sme2.5_11445.1_g00004.1, Sme2.5_15790.1_g00002.1, Sme2.5_02425.1_g00005.1, Sme2.5_28235.1_g00001.1, Sme2.5_00060.1_g00011.1, Sme2.5_02247.1_g00003.1, Sme2.5_06379.1_g00003.1, Sme2.5_28195.1_g00001.1,
Sme2.5_16194.1_g00001.1, Sme2.5_10826.1_g00003.1, Sme2.5_07638.1_g00002.1, Sme2.5_02721.1_g00008.1, Sme2.5_02536.1_g00003.1, Sme2.5_00878.1_g00002.1, Sme2.5_03474.1_g00005.1, Sme2.5_00017.1_g00046.1, Sme2.5_02891.1_g00002.1, Sme2.5_03137.1_g00006.1, Sme2.5_05006.1_g00002.1, Sme2.5_05028.1_g00002.1, Sme2.5_08147.1_g00001.1, Sme2.5_00367.1_g00008.1, Sme2.5_10770.1_g00004.1, Sme2.5_00441.1_g00016.1, Sme2.5_00319.1_g00015.1, Sme2.5_01113.1_g00004.1, Sme2.5_04560.1_g00004.1, Sme2.5_03182.1_g00006.1, Sme2.5_04004.1_g00009.1, Sme2.5_03706.1_g00003.1, Sme2.5_05551.1_g00006.1, Sme2.5_01298.1_g00003.1, Sme2.5_08757.1_g00003.1,
Sme2.5_02220.1_g00003.1, Sme2.5_13180.1_g00004.1, Sme2.5_01933.1_g00001.1, Sme2.5_13995.1_g00002.1, Sme2.5_17642.1_g00001.1, Sme2.5_25982.1_g00001.1, Sme2.5_02910.1_g00003.1, Sme2.5_00818.1_g00003.1, Sme2.5_13059.1_g00001.1, Sme2.5_00580.1_g00007.1, Sme2.5_00558.1_g00005.1, Sme2.5_16150.1_g00003.1, Sme2.5_10154.1_g00002.1, Sme2.5_13987.1_g00001.1, Sme2.5_17131.1_g00001.1, Sme2.5_14658.1_g00002.1, Sme2.5_00310.1_g00018.1, Sme2.5_00550.1_g00022.1, Sme2.5_04800.1_g00005.1, Sme2.5_01927.1_g00006.1, Sme2.5_14004.1_g00002.1, Sme2.5_03010.1_g00002.1, Sme2.5_02548.1_g00007.1, Sme2.5_01243.1_g00009.1, Sme2.5_17853.1_g00002.1
